Organism: Marinobacter persicus. Proteins placed by automatic annotation (unreviewed entries).

Sub-pathway: adenosylcobalamin from cob(II)yrinate a,c-diamide
Step 2 of 7: corrinoid adenosyltransferase (EC 2.5.1.17). Genes: SAMN05216429_10443 (A0A1I3ST43), SAMN05216429_11445 (A0A1I3Y6P7)
  2 cob(II)yrinate a,c diamide + reduced [electron-transfer flavoprotein] + 2 ATP = 2 adenosylcob(III)yrinate a,c-diamide + 2 triphosphate + oxidized [electron-transfer flavoprotein] + 3 H(+) [RHEA:11528]
  2 cob(II)alamin + reduced [electron-transfer flavoprotein] + 2 ATP = 2 adenosylcob(III)alamin + 2 triphosphate + oxidized [electron-transfer flavoprotein] + 3 H(+) [RHEA:28671]
Step 5 of 7: adenosylcobinamide-phosphate guanylyltransferase (EC 2.7.7.62); adenosylcobinamide kinase (EC 2.7.1.156). Genes: SAMN05216429_10432 (A0A1I3SQG1)
  adenosylcob(III)inamide phosphate + GTP + H(+) = adenosylcob(III)inamide-GDP + diphosphate [RHEA:22712]
  adenosylcob(III)inamide + ATP = adenosylcob(III)inamide phosphate + ADP + H(+) [RHEA:15769]
  adenosylcob(III)inamide + GTP = adenosylcob(III)inamide phosphate + GDP + H(+) [RHEA:15765]
Step 7 of 7: adenosylcobinamide-GDP ribazoletransferase (EC 2.7.8.26). Genes: cobS (SAMN05216429_10449, A0A1I3STM1)
  alpha-ribazole 5'-phosphate + adenosylcob(III)inamide-GDP = adenosylcob(III)alamin 5'-phosphate + GMP + H(+) [RHEA:23560]
  alpha-ribazole + adenosylcob(III)inamide-GDP = adenosylcob(III)alamin + GMP + H(+) [RHEA:16049]

Not placed at a step:
Member: threonine-phosphate decarboxylase (EC 4.1.1.81). Genes: SAMN05216429_10436 (A0A1I3SRX5)
  O-phospho-L-threonine + H(+) = (R)-1-aminopropan-2-yl phosphate + CO2 [RHEA:11492]
Other members. Genes: cobQ (SAMN05216429_10444, A0A1I3SPV5), cobD (SAMN05216429_10435, A0A1I3SQ70)

Pathway: adenosylcobalamin biosynthesis (cofactor biosynthesis) in Marinobacter persicus.
